Organism: Mus musculus (translated from human by orthology)
Evidence: text mining, prediction, high-throughput screens or automatic expansion of pathway diagrams; not curated as such by hand

Text-mined or predicted regulation:
- Prop1 (Homeobox protein prophet of Pit-1) induces transcription of [this gene product] [ExTRI, GEREDB; PMID 15474519, 16394624, 17032749, 17445765]
- Dnmt1 (DNA (cytosine-5)-methyltransferase 1) induces transcription of [this gene product] [ExTRI; PMID 20702576, 22645522]
- Nr4a1 (Nuclear receptor subfamily 4 group A member 1) induces transcription of [this gene product] [ExTRI; PMID 21986493, 23836374]
- Usf1 (Upstream stimulatory factor 1) induces transcription of [this gene product] [ExTRI; PMID 18550775, 19423764]
- AW146154 induces transcription of [this gene product] [ExTRI; PMID 18981223]
- Ar (Androgen receptor) induces transcription of [this gene product] [ExTRI; PMID 15590903]
- Cebpb (CCAAT/enhancer-binding protein beta) induces transcription of [this gene product] [ExTRI; PMID 10364248]
- Esr2 (Estrogen receptor beta) induces transcription of [this gene product] [ExTRI; PMID 10465306]
- Gata4 (Transcription factor GATA-4) induces transcription of [this gene product] [ExTRI; PMID 17227882]
- Gm14305 induces transcription of [this gene product] [ExTRI; PMID 18981223]
- Gm14325 induces transcription of [this gene product] [ExTRI; PMID 18981223]
- Gm2004 induces transcription of [this gene product] [ExTRI; PMID 18981223]
- Gm4631 induces transcription of [this gene product] [ExTRI; PMID 18981223]
- Gm6710 induces transcription of [this gene product] [ExTRI; PMID 18981223]
- Hesx1 (Homeobox expressed in ES cells 1) induces transcription of [this gene product] [ExTRI; PMID 17445765]
- Hif1a (Hypoxia-inducible factor 1-alpha) induces transcription of [this gene product] [ExTRI; PMID 23404377]
- Id1 (DNA-binding protein inhibitor ID-1) induces transcription of [this gene product] [ExTRI; PMID 19423764]
- Isl1 (Insulin gene enhancer protein ISL-1) induces transcription of [this gene product] [ExTRI, GEREDB; PMID 20702576]
- Klf6 induces transcription of [this gene product] [ExTRI; PMID 20553777]
- Lhx2 (LIM/homeobox protein Lhx2) induces transcription of [this gene product] [ExTRI; PMID 22134063]
- Ncoa3 induces transcription of [this gene product] [ExTRI, GEREDB; PMID 19357364]
- Nfatc4 (Nuclear factor of activated T-cells, cytoplasmic 4) induces transcription of [this gene product] [ExTRI; PMID 21986493]
- Pbx1 (Pre-B-cell leukemia transcription factor 1) induces transcription of [this gene product] [ExTRI; PMID 14764653]
- Pou1f1 (Pituitary-specific positive transcription factor 1) induces transcription of [this gene product] [ExTRI; PMID 9514159]
- Prrx2 induces transcription of [this gene product] [ExTRI; PMID 19550106]
- Smad1 (SMAD family member 1) induces transcription of [this gene product] [GEREDB; PMID 20810560]
- Sp3 (Transcription factor Sp3) induces transcription of [this gene product] [ExTRI; PMID 9415398]
- Ssrp1 (FACT complex subunit SSRP1) induces transcription of [this gene product] [ExTRI; PMID 20357224]
- Zfp958 induces transcription of [this gene product] [ExTRI; PMID 18981223]
- Zfp967 induces transcription of [this gene product] [ExTRI; PMID 18981223]
- Zfp970 induces transcription of [this gene product] [ExTRI; PMID 18981223]
- Zfp971 induces transcription of [this gene product] [ExTRI; PMID 18981223]
- Transcription factors without a cited paper, each regulates transcription of [this gene product]: Ctcf, Foxa1, Prdm14, Stat1, Tp53 [PAZAR, DoRothEA confidence D]

Target: Fshb
Identifier: Q60687
Protein name: Follitropin subunit beta